Fatty acid beta-oxidation in Ktedonosporobacter rubrisoli

Class: Lipid metabolism. Proteins placed by automatic annotation (unreviewed entries).

Member: 3-hydroxyacyl-CoA dehydrogenase (EC 1.1.1.35). Genes: EPA93_29060 (A0A4P6JWQ2)
  a (3S)-3-hydroxyacyl-CoA + NAD(+) = a 3-oxoacyl-CoA + NADH + H(+) [RHEA:22432]
